NAD biosynthesis II from tryptophan
Sus scrofa pathway, WikiPathways WP2485
This pathway was inferred from Homo sapiens pathway WP2485.gpml (WP2485_r140644) with a 100.0% conversion rate.
Classified as: nicotinamide adenine dinucleotide biosynthetic pathway; classic metabolic pathway

As a general rule, most prokaryotes utilize the aspartate de novo pathway, in which the nicotinate moiety of NAD is synthesized from aspartate (see NAD biosynthesis I (from aspartate)). In eukaryotes, the de novo pathway starts with tryptophan (this pathway).
The role of tryptophan as a precursor in eukaryotic NAD biosynthesis was first suggested by nutritional studies in which humans stricken with pellagra, a nicotinamide (niacine) deficiency disease, recovered after the addition of tryptophan or niacin to their diets (Krehl et al). Other studies established tryptophan as a precursor of NAD in many animal and plant systems (Foster et al). This pathway is closely related to the catabolic pathway of tryptophan (tryptophan degradation I (via anthranilate)), suggesting an evolutionary link between the two.

Though rare, the synthesis of NAD from tryptophan in prokaryotes has been observed in several organisms. Wilson and Henderson reported that Xanthomonas arboricola pv. pruni requires niacin for growth and can use tryptophan or 3-hydroxyanthranilic acid as a substitute [Wilson63]. Some members of the Actinomycete group were also reported to utilize tryptophan for NAD biosynthesis (Lingens et al).

Recent studies based on comparative genome analysis have identified the five genes involved in the "eukaryotic" pathway in several bacterial strains, confirming that some bacteria may indeed utilize this pathway rather than the aspartate pathway (Kurnasov et al).

In yeast, the de novo pathway consists of six enzymatic steps (catalyzed by the products of the BNA genes) and one non-enzymatic reaction. After the last enzymatic reaction (catalyzed by Bna6p), the de novo pathway converges with the salvage pathway (Panozzo et al).

In plants:

In plants current evidence strongly supports the NAD biosynthetic route from L-aspartate (NAD biosynthesis I (from aspartate)). However, the finding of gene homologs encoding enzymes of the early steps in the kynurenine pathway (this pathway) in the genome sequence of rice (Oryza sativa) does not rule out this pathway in monocotyledones and remains to be further investigated (Katoh et al).

Adapted from   BioCyc.

How the pathway is wired:
- L-Tryptophan + (Oxygen, H⁺) -> N'-Formylkynurenine (catalysed by TDO2)
- N'-Formylkynurenine + H₂O -> L-Kynurenine + (Formic acid, H⁺) (catalysed by AFMID)
- L-Kynurenine + (NADPH, Oxygen, H⁺) -> L-3-Hydroxykynurenine + (H₂O, NADP) (catalysed by KMO)
- L-3-Hydroxykynurenine + H₂O -> 3-Hydroxyanthranilic acid + (L-Alanine, H⁺) (catalysed by KYNU)
- 3-Hydroxyanthranilic acid + Oxygen -> 2-Amino-3-carboxymuconic acid semialdehyde (catalysed by HAAO)
- 2-Amino-3-carboxymuconic acid semialdehyde -> Quinolinic acid + (H₂O, H⁺)
- Quinolinic acid + (Phosphoribosyl pyrophosphate, H⁺) -> Nicotinic acid mononucleotide + (pyrophosphate, Carbon dioxide) (catalysed by QPRT)
- Nicotinic acid mononucleotide + (H⁺, ATP) -> Nicotinic acid adenine dinucleotide + Diphosphate (catalysed by NMNAT1)
- Nicotinic acid adenine dinucleotide + (ATP, L-Glutamine, H₂O) -> NAD + (L-Glutamic acid, Diphosphate, AMP, H⁺) (catalysed by NADSYN1)

Members (8): QPRT, KYNU, AFMID, HAAO, KMO, NADSYN1, TDO2, NMNAT1

Compounds: N'-Formylkynurenine, ATP, Formic acid, Oxygen, H⁺, L-Alanine, Nicotinic acid adenine dinucleotide, 2-Amino-3-carboxymuconic acid semialdehyde, pyrophosphate, L-Glutamine, H₂O, Diphosphate, NADPH, Phosphoribosyl pyrophosphate, NADP, L-Kynurenine, 3-Hydroxyanthranilic acid, NAD, Carbon dioxide, L-Tryptophan, Quinolinic acid, L-Glutamic acid, AMP, Nicotinic acid mononucleotide, L-3-Hydroxykynurenine

Diagram labels: spontaneous